One subsystem of Path2Models BMID000000141343, a genome-scale metabolic model of Delftia sp. (strain Cs1-4): 7 reactions and 21 genes.
The model assigns no subsystems; reactions are grouped by the KEGG pathway of their KEGG reaction, so a group may be only a fragment of its pathway. Arrows are two-way because the pipeline did not curate directions.

- H2O + L-glutamine zwitterion <=> NH4(+) + L-glutamate in the intracellular. L-Glutamine amidohydrolase (EC 1.4.1.13, 1.4.7.1, 3.5.1.2, 3.5.1.38, 4.3.3.6, 6.3.5.4, 6.3.5.5), encoded by DelCs14_0508 or DelCs14_1613 or MetaCyc_GH2F_515_MONOMER or MetaCyc_GH2F_1073_MONOMER or MetaCyc_GH2F_1947_MONOMER or MetaCyc_GH2F_3701_MONOMER. KEGG R00256.
- H2O + NAD(+) + L-glutamate <=> H(+) + NADH(2-) + NH4(+) + 2-oxoglutarate in the intracellular. L-glutamate:NAD+ oxidoreductase (deaminating) (EC 1.4.1.2, 1.4.1.3, 1.4.1.4), encoded by DelCs14_0212 or DelCs14_1472 or DelCs14_0830 or DelCs14_1056 or DelCs14_1057 or DelCs14_3887. KEGG R00243.
- H2O + NADP(+) + L-glutamate <=> H(+) + NH4(+) + 2-oxoglutarate + NADPH in the intracellular. L-Glutamate:NADP+ oxidoreductase (deaminating) (EC 1.4.1.13, 1.4.1.2, 1.4.1.3, 1.4.1.4), encoded by DelCs14_0212 or DelCs14_1472 or DelCs14_0830 or DelCs14_1056 or DelCs14_1057 or DelCs14_3887 or MetaCyc_GH2F_1497_MONOMER or MetaCyc_GH2F_3701_MONOMER or MetaCyc_GH2F_212_MONOMER. KEGG R00248.
- NH4(+) + D-glutamate <=> D-glutamine + H2O in the intracellular. D-Glutamine amidohydrolase (EC 3.5.1.2, 3.5.1.35, 3.5.1.38), encoded by DelCs14_0508. KEGG R01579.
- L-glutamate <=> D-glutamate in the intracellular. glutamate racemase (EC 5.1.1.3), encoded by DelCs14_4024 or MetaCyc_GH2F_4086_MONOMER. KEGG R00260.
- H(+) + ADP + phosphate + UDP-N-acetylmuramoyl-L-alanyl-D-glutamate(4-) <=> UDP-N-acetylmuramoyl-L-alaninate(3-) + ATP + D-glutamate in the intracellular. UDP-N-acetylmuramoyl-L-alanine:D-glutamate ligase(ADP-forming) (EC 6.3.2.9), encoded by DelCs14_5063 or MetaCyc_GH2F_5144_MONOMER. KEGG R02783.
- H(+) + UDP-N-acetylmuramoyl-L-alaninate(3-) + ADP + phosphate <=> ATP + L-alanine zwitterion + UDP-N-acetyl-alpha-D-muramate in the intracellular. UDP-N-acetylmuramate:L-alanine ligase (ADP-forming) (EC 6.3.2.8), encoded by DelCs14_5060 or MetaCyc_GH2F_5121_MONOMER or MetaCyc_GH2F_5141_MONOMER. KEGG R03193.

Genes: DelCs14_0212, DelCs14_1472, DelCs14_0830, DelCs14_1056, DelCs14_1057, DelCs14_3887, MetaCyc_GH2F_1497_MONOMER, MetaCyc_GH2F_3701_MONOMER, MetaCyc_GH2F_212_MONOMER, DelCs14_0508, DelCs14_1613, MetaCyc_GH2F_515_MONOMER, MetaCyc_GH2F_1073_MONOMER, MetaCyc_GH2F_1947_MONOMER, DelCs14_5060, MetaCyc_GH2F_5121_MONOMER, MetaCyc_GH2F_5141_MONOMER, DelCs14_5063, MetaCyc_GH2F_5144_MONOMER, DelCs14_4024, MetaCyc_GH2F_4086_MONOMER

Subsystem: D-Glutamine and D-glutamate metabolism